Organism: Pseudomonas nabeulensis. Proteins placed by automatic annotation (unreviewed entries).

Sub-pathway: ppGpp from GDP
Step 1 of 1: guanosine-3',5'-bis(diphosphate) 3'-diphosphatase (EC 3.1.7.2). Genes: DYL61_23175 (A0A4Z0ASS2)
  guanosine 3',5'-bis(diphosphate) + H2O = GDP + diphosphate + H(+) [RHEA:14253]

Pathway: ppGpp biosynthesis (purine metabolism) in Pseudomonas nabeulensis.
